Organism: Petunia axillaris
Source: MapMan bin assignment (PLAZA 5.0)

ERF1-eRF3 aberrant detection complex (6):
Peaxi162Scf00038g00036, Peaxi162Scf00177g01114, Peaxi162Scf00332g00031, Peaxi162Scf00125g00041, Peaxi162Scf00683g00027, Peaxi162Scf00519g00044

SMG1C kinase complex (3):
Peaxi162Scf00016g01337, Peaxi162Scf00114g00812, Peaxi162Scf00133g00721

Effector (2):
Peaxi162Scf00084g00613, Peaxi162Scf00102g00730

Co-effector (1):
Peaxi162Scf01024g00323

Co-effector (3):
Peaxi162Scf00150g01711, Peaxi162Scf00011g01537, Peaxi162Scf00152g01538

Effector (2):
Peaxi162Scf00076g00523 Peaxi162Scf00696g00316

MapMan bin: Protein biosynthesis > mRNA quality control > NMD Nonsense-Mediated Decay
Identifier: 17.3.2
Parent bin: Protein biosynthesis > mRNA quality control
Child terms with annotated genes: Protein biosynthesis > mRNA quality control > NMD Nonsense-Mediated Decay > eRF1-eRF3 aberrant mRNA detection complex (6); Protein biosynthesis > mRNA quality control > NMD Nonsense-Mediated Decay > SMG1C protein kinase complex (3); Protein biosynthesis > mRNA quality control > NMD Nonsense-Mediated Decay > effector protein (UPF1) (2); Protein biosynthesis > mRNA quality control > NMD Nonsense-Mediated Decay > co-effector protein (UPF2) (1); Protein biosynthesis > mRNA quality control > NMD Nonsense-Mediated Decay > co-effector protein (UPF3) (3); Protein biosynthesis > mRNA quality control > NMD Nonsense-Mediated Decay > effector protein (SMG7) (2)
